UDP-N-acetyl-alpha-D-glucosamine biosynthesis in Stenotrophomonas terrae

Class: Nucleotide-sugar biosynthesis. Proteins placed by automatic annotation (unreviewed entries).

Sub-pathway: UDP-N-acetyl-alpha-D-glucosamine from N-acetyl-alpha-D-glucosamine 1-phosphate
Step 1 of 1: UDP-N-acetylglucosamine diphosphorylase (EC 2.7.7.23); glucosamine-1-phosphate N-acetyltransferase (EC 2.3.1.157). Genes: glmU (ABB27_03695, A0A0R0CZQ1)
  N-acetyl-alpha-D-glucosamine 1-phosphate + UTP + H(+) = UDP-N-acetyl-alpha-D-glucosamine + diphosphate [RHEA:13509]
  alpha-D-glucosamine 1-phosphate + acetyl-CoA = N-acetyl-alpha-D-glucosamine 1-phosphate + CoA + H(+) [RHEA:13725]
